Pathway: Nicotinate and nicotinamide metabolism - Algirhabdus cladophorae
KEGG pathway acld00760
Organism: Algirhabdus cladophorae (Prokaryotes > Bacteria > Alphaproteobacteria > Algirhabdus)
The steps and any description are KEGG's general ones. This genome's genes are matched to them by orthology.
Only part of this genome's gene assignments is listed here.
Class: Metabolism > Metabolism of cofactors and vitamins

[Reactions]
  Nicotinate D-ribonucleotide <=> Nicotinate. Nicotinate D-ribonucleotide + Diphosphate + ADP + Orthophosphate <=> Nicotinate + 5-Phospho-alpha-D-ribose 1-diphosphate + ATP + H2O + H+ (R01724, EC 6.3.4.21). Catalysed by nicotinate phosphoribosyltransferase: pncB (ACIRQ6_16390).
  Nicotinate D-ribonucleotide => Nicotinate D-ribonucleoside. Nicotinate D-ribonucleotide + H2O <=> Nicotinate D-ribonucleoside + Orthophosphate (R03346, EC 3.1.3.5). Catalysed by 5'/3'-nucleotidase: surE (ACIRQ6_05365); 5'-nucleotidase / UDP-sugar diphosphatase: ACIRQ6_02055.
  Nicotinate D-ribonucleoside <=> Nicotinate. Nicotinate D-ribonucleoside + Orthophosphate <=> Nicotinate + alpha-D-Ribose 1-phosphate + H+ (R02295, EC 2.4.2.1). Catalysed by purine-nucleoside phosphorylase: deoD (ACIRQ6_03250).
  Deamino-NAD+ => Nicotinate D-ribonucleotide. Deamino-NAD+ + H2O <=> AMP + Nicotinate D-ribonucleotide (R03004, EC 3.6.1.22, 3.6.1.9). Catalysed by NAD+ diphosphatase: nudC (ACIRQ6_01320); nucleoside triphosphate diphosphatase: mazG (ACIRQ6_08585).
  Nicotinamide => Nicotinate. Nicotinamide + H2O <=> Nicotinate + Ammonia (R01268, EC 3.5.1.19). Catalysed by nicotinamidase/pyrazinamidase: pncA (ACIRQ6_16395).
  NAD+ => Nicotinamide D-ribonucleotide. NAD+ + H2O <=> AMP + Nicotinamide D-ribonucleotide (R00103, EC 3.6.1.22, 3.6.1.9). Catalysed by NAD+ diphosphatase: nudC; nucleoside triphosphate diphosphatase: mazG.
  Nicotinamide D-ribonucleotide => Nicotinamide-beta-riboside. Nicotinamide D-ribonucleotide + H2O <=> Nicotinamide-beta-riboside + Orthophosphate (R02323, EC 3.1.3.5). Catalysed by 5'/3'-nucleotidase: surE; 5'-nucleotidase / UDP-sugar diphosphatase: ACIRQ6_02055.
  Nicotinamide-beta-riboside <=> Nicotinamide. Nicotinamide-beta-riboside + Orthophosphate <=> Nicotinamide + alpha-D-Ribose 1-phosphate (R02294, EC 2.4.2.1). Catalysed by purine-nucleoside phosphorylase: deoD.
